AGORA2 Neisseria meningitidis ATCC 13091: Glycolysis/gluconeogenesis
Organism: Neisseria meningitidis ATCC 13091
23 reactions and 24 genes.
Reactions are grouped by the subsystem they have in other AGORA2 strains.

1. alcohol dehydrogenase (ethanol), EC 1.1.1.1, 1.1.1.71
   Ethanol + NAD+ <=> Acetaldehyde + H+ + NADH  (cytoplasm)
   Genes: HMPREF0602_RS110580 or HMPREF0602_RS106980
   Rhea 25293; KEGG R00754; MetaNetX MNXR95725

2. Enolase, EC 4.2.1.11
   D-Glycerate 2-phosphate <=> H2O + Phosphoenolpyruvate  (cytoplasm)
   Genes: HMPREF0602_RS110060
   Rhea 10167; KEGG R00658; MetaNetX MNXR97932

3. Pyruvate Kinase, EC 2.7.1.40
   ADP + H+ + Phosphoenolpyruvate => ATP + Pyruvate  (cytoplasm)
   Genes: HMPREF0602_RS104685
   Rhea 18160; KEGG R00200; MetaNetX MNXR103371

4. L-Lactate Dehydrogenase, EC 1.1.1.27
   L-lactate + NAD+ <=> H+ + NADH + Pyruvate  (cytoplasm)
   Genes: HMPREF0602_RS110500
   Rhea 23447; KEGG R00703; MetaNetX MNXR101040

5. phosphoenolpyruvate synthase, EC 2.7.9.2
   ATP + H2O + Pyruvate => AMP + 2 H+ + Phosphoenolpyruvate + phosphate  (cytoplasm)
   Genes: HMPREF0602_RS107310
   MetaNetX MNXR4414

6. aldose 1-epimerase (glucose), reversible, EC 5.1.3.3
   beta D-glucose <=> D-glucose  (cytoplasm)
   Genes: HMPREF0602_RS112825
   MetaNetX MNXR93728

7. Hexokinase (D-Glucose:ATP), EC 2.7.1.1, 2.7.1.2
   ATP + D-glucose => ADP + D-Glucose 6-phosphate + H+  (cytoplasm)
   Genes: HMPREF0602_RS110555
   Rhea 17828; KEGG R00299; MetaNetX MNXR100612

8. alpha-D-Glucose 6-phosphate ketol-isomerase, EC 5.3.1.9
   D-Glucose 6-phosphate <=> beta-D-glucose 6-phosphate  (cytoplasm)
   Genes: HMPREF0602_RS110545 or HMPREF0602_RS113315 or HMPREF0602_RS1000000114335
   MetaNetX MNXR69084

9. beta-D-Glucose 6-phosphate ketol-isomerase, EC 5.3.1.9
   beta-D-glucose 6-phosphate <=> D-Fructose 6-phosphate  (cytoplasm)
   Genes: HMPREF0602_RS1000000114335 or HMPREF0602_RS113315 or HMPREF0602_RS110545
   MetaNetX MNXR82946

10. Phosphofructokinase, EC 2.7.1.11
   ATP + D-Fructose 6-phosphate => ADP + D-Fructose 1,6-bisphosphate + H+  (cytoplasm)
   MetaNetX MNXR102507

11. Fructose-Bisphosphate Aldolase, EC 4.1.2.13
   D-Fructose 1,6-bisphosphate <=> Dihydroxyacetone phosphate + Glyceraldehyde 3-phosphate  (cytoplasm)
   Genes: HMPREF0602_RS106355
   Rhea 14732; KEGG R01068; MetaNetX MNXR99459

12. Triose-Phosphate Isomerase, EC 5.3.1.1
   Dihydroxyacetone phosphate <=> Glyceraldehyde 3-phosphate  (cytoplasm)
   Genes: HMPREF0602_RS106275
   KEGG R01015; MetaNetX MNXR104918

13. Glyceraldehyde-3-Phosphate Dehydrogenase, EC 1.2.1.12, 1.2.1.59
   Glyceraldehyde 3-phosphate + NAD+ + phosphate <=> 3-Phospho-D-glyceroyl phosphate + H+ + NADH  (cytoplasm)
   Genes: HMPREF0602_RS105060
   Rhea 10303; KEGG R01061; MetaNetX MNXR100040

14. D-Glyceraldehyde-3-phosphate:NADP+ oxidoreductase(phosphorylating), EC 1.2.1.13, 1.2.1.59
   Glyceraldehyde 3-phosphate + NADP+ + phosphate <=> 3-Phospho-D-glyceroyl phosphate + H+ + NADPH  (cytoplasm)
   Genes: HMPREF0602_RS104160
   MetaNetX MNXR50925

15. Phosphoglycerate Kinase, EC 2.7.2.3
   3-Phospho-D-glycerate + ATP <=> 3-Phospho-D-glyceroyl phosphate + ADP  (cytoplasm)
   Genes: HMPREF0602_RS105005
   Rhea 14804; KEGG R01512; MetaNetX MNXR102538

16. Fructose-Bisphosphatase, EC 3.1.3.11
   D-Fructose 1,6-bisphosphate + H2O => D-Fructose 6-phosphate + phosphate  (cytoplasm)
   Genes: HMPREF0602_RS109095
   MetaNetX MNXR99465

17. Glucose-6-Phosphate Isomerase, EC 5.3.1.9
   D-Glucose 6-phosphate <=> D-Fructose 6-phosphate  (cytoplasm)
   Genes: HMPREF0602_RS110545 or HMPREF0602_RS113315 or HMPREF0602_RS1000000114335
   MetaNetX MNXR102535

18. phosphoglucomutase, EC 5.4.2.2
   beta D-Glucose 1-phosphate <=> beta-D-glucose 6-phosphate  (cytoplasm)
   Genes: HMPREF0602_RS112815
   MetaNetX MNXR6562

19. Phosphoglucomutase, EC 5.4.2.2, 5.4.2.5, 5.4.2.8
   D-Glucose 1-phosphate <=> D-Glucose 6-phosphate  (cytoplasm)
   Genes: HMPREF0602_RS108135
   KEGG R08639; MetaNetX MNXR102548

20. ATPD-glucose 6-phosphotransferase, EC 2.7.1.1
   ATP + beta D-glucose => ADP + beta-D-glucose 6-phosphate + H+  (cytoplasm)
   Genes: HMPREF0602_RS110555
   MetaNetX MNXR5673

21. pyruvate dehydrogenase (dihydrolipoamide) reversible, EC 2.3.1.12
   S-Acetyldihydrolipoamide + CoA <=> Acetyl-CoA + dihydrolipoamide  (cytoplasm)
   Genes: HMPREF0602_RS110315
   MetaNetX MNXR55828

22. pyruvate dehydrogenase (dihydrolipoamide dehydrogenase), EC 1.8.1.4
   dihydrolipoamide + NAD+ => H+ + lipoamide + NADH  (cytoplasm)
   Genes: HMPREF0602_RS108750 or HMPREF0602_RS108795 or HMPREF0602_RS110320
   MetaNetX MNXR55548

23. Phosphoglycerate Mutase, EC 5.4.2.1, 5.4.2.11, 5.4.2.12
   D-Glycerate 2-phosphate <=> 3-Phospho-D-glycerate  (cytoplasm)
   Genes: HMPREF0602_RS111465
   Rhea 15904; KEGG R01518; MetaNetX MNXR102547